Organism: Mycobacterium palustre. Proteins placed by automatic annotation (unreviewed entries).

Other members. Genes: AWC19_19775 (A0A1X1Z4C0), AWC19_19795 (A0A1X1Z4D3), AWC19_10620 (A0A1X1ZL16), acpP (AWC19_03190, A0A1X1ZTH9)

Pathway: fatty acid biosynthesis (lipid metabolism) in Mycobacterium palustre.
